Path2Models BMID000000141735: Taurine and hypotaurine metabolism
Organism: Theileria annulata strain Ankara
1 reaction and 2 genes.
The model assigns no subsystems; reactions are grouped by the KEGG pathway of their KEGG reaction, so a group may be only a fragment of its pathway. Arrows are two-way because the pipeline did not curate directions.

reaction | equation | compartment | EC | gene rule | PMID
L-glutamate:NAD+ oxidoreductase (deaminating) | H2O + NAD(+) + L-glutamate <=> H(+) + NADH(2-) + NH4(+) + 2-oxoglutarate | intracellular | 1.4.1.2, 1.4.1.3, 1.4.1.4 | TA11105 or TA12970 | -